Organism: Marchantia polymorpha
Source: MapMan bin assignment (PLAZA 5.0)

Kinase (1):
Mapoly0005s0142

MapMan bin: Lipid metabolism > glycerolipid biosynthesis > phosphatidylcholine > choline homeostasis
Identifier: 5.2.5.5
Parent bin: Lipid metabolism > glycerolipid biosynthesis > phosphatidylcholine
Child terms with annotated genes: Lipid metabolism > glycerolipid biosynthesis > phosphatidylcholine > choline homeostasis > choline kinase (1)
